Threonine biosynthesis in Sphaerotilus sulfidivorans D-507

Genome GCF_008329925.1 (Betaproteobacteria); 2 of 3 orthologous groups present.

- SrkA, Homoserine kinase (COG2334; EC 2.7.1.39): EWH46_RS02640 (WP_149502538.1, 353 aa), EWH46_RS03250 (WP_149502642.1, 323 aa), EWH46_RS12730 (WP_180692954.1, 332 aa)
- ThrC, Threonine synthase (COG0498; EC 4.2.3.1): EWH46_RS07805 (WP_149503416.1, 472 aa)
Not found in this genome: ThrB (COG0083)
